Organism: Halomonas alimentaria. Proteins placed by automatic annotation (unreviewed entries).

Sub-pathway: glutaryl-CoA from L-lysine
Step 6 of 6: dihydrolipoyllysine-residue succinyltransferase (EC 2.3.1.61). Genes: odhB (GRB96_12850, A0A7X4W6K0)
  N(6)-[(R)-dihydrolipoyl]-L-lysyl-[protein] + succinyl-CoA = N(6)-[(R)-S(8)-succinyldihydrolipoyl]-L-lysyl-[protein] + CoA [RHEA:15213]

Pathway: L-lysine degradation via saccharopine pathway (amino-acid degradation) in Halomonas alimentaria.
